Organism: Triticum turgidum
Source: MapMan bin assignment (PLAZA 5.0)

Genes assigned to this bin (2):
- TRITD4Av1G056000
- TRITD4Bv1G118060

MapMan bin: RNA processing > pre-mRNA splicing > U2-type-intron-specific major spliceosome > U2 small nuclear ribonucleoprotein particle (snRNP) > protein factor (U2B)
Identifier: 16.2.1.2.2
Parent bin: RNA processing > pre-mRNA splicing > U2-type-intron-specific major spliceosome > U2 small nuclear ribonucleoprotein particle (snRNP)
